Target: Spink4
Organism: Mus musculus (translated from human by orthology)
Evidence: text mining, prediction, high-throughput screens or automatic expansion of pathway diagrams; not curated as such by hand
Identifier: O35679
Protein name: Serine protease inhibitor Kazal-type 4

Text-mined or predicted regulation:
1. Transcription factors without a cited paper, each regulates transcription of Spink4: Bhlhe22, Foxj2, Mbd3, Nr5a2 [ReMap, DoRothEA confidence D]; Cebpa, Ctcf, E2f1, Egr1, Fos, Foxa1, Stat1, Tal1, Tfap2c [PAZAR, DoRothEA confidence D]; Esr1 [PAZAR, ReMap, DoRothEA confidence B]; Gata3 [JASPAR, PAZAR, DoRothEA confidence C]